adipor2
Organism: Xenopus tropicalis

Ligands in cell-cell communication lists:
adipoq: listed by ConnectomeDB2025; inferred from the human pair; PMID 12802337